Pentose and glucuronate interconversions - Photorhabdus asymbiotica
KEGG pathway pay00040
Organism: Photorhabdus asymbiotica (Prokaryotes > Bacteria > Enterobacteria > Photorhabdus)
Derived from the reference map by orthology, which does not show that the pathway is active here.
Class: Metabolism > Carbohydrate metabolism

[Glucuronate degradation, glucuronate => pyruvate + glyceraldehyde-3P (module M00061, complete in this genome)]
1) D-Glucuronate <=> D-Fructuronate (R01482, EC 5.3.1.12). Catalysed by glucuronate isomerase: uxaC (PAU_00126).
2) D-Fructuronate <=> D-Mannonate. D-Mannonate + NAD+ <=> D-Fructuronate + NADH + H+ (R02454, EC 1.1.1.57). Catalysed by fructuronate reductase: uxuB (PAU_00125).
3) D-Mannonate <=> 2-Dehydro-3-deoxy-D-gluconate. D-Mannonate <=> 2-Dehydro-3-deoxy-D-gluconate + H2O (R05606, EC 4.2.1.8). Catalysed by mannonate dehydratase: uxuA (PAU_00120).
4) 2-Dehydro-3-deoxy-D-gluconate <=> 2-Dehydro-3-deoxy-6-phospho-D-gluconate. ATP + 2-Dehydro-3-deoxy-D-gluconate <=> ADP + 2-Dehydro-3-deoxy-6-phospho-D-gluconate (R01541, EC 2.7.1.45). Catalysed by 2-dehydro-3-deoxygluconokinase: kdgK (PAU_00127).
5) 2-Dehydro-3-deoxy-6-phospho-D-gluconate <=> Pyruvate + D-Glyceraldehyde 3-phosphate. 2-Dehydro-3-deoxy-6-phospho-D-gluconate <=> D-Glyceraldehyde 3-phosphate + Pyruvate (R05605, EC 4.1.2.14). Catalysed by 2-dehydro-3-deoxyphosphogluconate aldolase / (4S)-4-hydroxy-2-oxoglutarate aldolase: eda (PAU_00128).

[Further reactions]
  UDP-glucose <=> UDP-glucuronate. UDP-glucose + H2O + 2 NAD+ <=> UDP-glucuronate + 2 NADH + 2 H+ (R00286, EC 1.1.1.22). Catalysed by UDPglucose 6-dehydrogenase: ugd (PAU_02026).
  Xylitol <=> D-Xylulose. Xylitol + NAD+ <=> D-Xylulose + NADH + H+ (R01896, EC 1.1.1.14, 1.1.1.9). Catalysed by L-iditol 2-dehydrogenase: PAU_00382; D-xylulose reductase: ydjJ (PAU_02204).
  D-Glucose 1-phosphate => UDP-glucose. UTP + D-Glucose 1-phosphate <=> Diphosphate + UDP-glucose (R00289, EC 2.7.7.9). Catalysed by UTP--glucose-1-phosphate uridylyltransferase: galU (PAU_02025).
  D-Galacturonate <=> D-Tagaturonate (R01983, EC 5.3.1.12). Catalysed by glucuronate isomerase: uxaC.
  2,5-Dioxopentanoate => 2-Oxoglutarate. 2,5-Dioxopentanoate + NADP+ + H2O <=> 2-Oxoglutarate + NADPH + H+ (R00264, EC 1.2.1.26). Catalysed by 2,5-dioxopentanoate dehydrogenase: PAU_02153.
  D-Ribulose 5-phosphate <=> D-Xylulose 5-phosphate (R01529, EC 5.1.3.1). Catalysed by ribulose-phosphate 3-epimerase: rpe (PAU_00068).
  D-Arabinose <=> D-Ribulose (R01577, EC 5.3.1.3). Catalysed by L-fucose/D-arabinose isomerase: fucI (PAU_00702).
  D-Ribulose <=> D-Ribulose 5-phosphate. ATP + D-Ribulose <=> ADP + D-Ribulose 5-phosphate (R01526, EC 2.7.1.47). Catalysed by D-ribulokinase: PAU_01077.
  D-Ribulose => D-Ribulose 1-phosphate. ATP + D-Ribulose <=> ADP + D-Ribulose 1-phosphate (R12695, EC 2.7.1.51). Catalysed by L-fuculokinase: fucK (PAU_00701).
  D-Ribulose 1-phosphate <=> Glycerone phosphate + Glycolaldehyde (R12696, EC 4.1.2.17). Catalysed by L-fuculose-phosphate aldolase: fucA (PAU_00704).

[Compounds on the reference map, across all species]
Pyruvate; 2-Oxoglutarate; UDP-glucose; D-Glucose 1-phosphate; Glycerone phosphate; Glycerol; UDP-glucuronate; D-Xylose; D-Glucuronate; D-Ribulose 5-phosphate; 2-Dehydro-3-deoxy-D-gluconate; D-Arabinose; D-Xylulose 5-phosphate; L-Arabinose; Glycolaldehyde; D-Ribulose; D-Xylulose; L-Xylulose; D-Galacturonate; Xylitol; 2,5-Dioxopentanoate; Pectate; Ribitol; D-Lyxose; D-Xylonate; L-Ribulose; D-Mannonate; L-Arabitol; D-Tagaturonate; 3-Dehydro-L-gulonate; Pectin; CDP-ribitol; L-Gulonate; D-Altronate; D-Fructuronate; D-Ribitol 5-phosphate; L-Ribulose 5-phosphate; L-Lyxose; D-Arabitol; D-Xylonolactone; Digalacturonate; L-Glyceraldehyde; D-Xylono-1,4-lactone; beta-D-Glucuronoside; L-Xylulose 5-phosphate; 2-Dehydro-3-deoxy-D-xylonate; 5-Dehydro-4-deoxy-D-glucuronate; (4S)-4,6-Dihydroxy-2,5-dioxohexanoate; (4R,5S)-4,5,6-Trihydroxy-2,3-dioxohexanoate; D-Glucuronate 1-phosphate; L-Xylonate; L-Lyxonate; 4-(4-Deoxy-alpha-D-gluc-4-enuronosyl)-D-galacturonate; L-Xylulose 1-phosphate; 3-Dehydro-L-gulonate 6-phosphate; L-Galactonate; 2-Dehydro-3-deoxy-L-galactonate; D-Ribulose 1-phosphate; 4-Deoxy-L-threo-hex-4-enopyranuronate

[Modules complete in this genome]
  Glucuronate degradation, glucuronate => pyruvate + glyceraldehyde-3P (M00061)

[Related pathways]
  Glycolysis / Gluconeogenesis; Citrate cycle (TCA cycle); Pentose phosphate pathway; Galactose metabolism; Ascorbate and aldarate metabolism; Starch and sucrose metabolism; Amino sugar and nucleotide sugar metabolism; Glycerolipid metabolism; Inositol phosphate metabolism; Riboflavin metabolism
